L-cysteine biosynthesis in Salegentibacter mishustinae

Class: Amino-acid biosynthesis. Proteins placed by automatic annotation (unreviewed entries).

Sub-pathway: L-cysteine from L-serine
Step 2 of 2: cysteine synthase (EC 2.5.1.47). Genes: cysM (APR42_12515, A0A0Q9Z3B7)
  O-acetyl-L-serine + hydrogen sulfide = L-cysteine + acetate [RHEA:14829]

Not placed at a step:
Other members. Genes: APR42_12520 (A0A0Q9Z3A8)
